L-valine biosynthesis in Tersicoccus phoenicis

Class: Amino-acid biosynthesis. Proteins placed by automatic annotation (unreviewed entries).

Sub-pathway: L-valine from pyruvate
Step 1 of 4: acetolactate synthase (EC 2.2.1.6). Genes: BKD30_01800 (A0A1R1LL51), BKD30_01805 (A0A1R1LLC6)
  2 pyruvate + H(+) = (2S)-2-acetolactate + CO2 [RHEA:25249]
Step 2 of 4: ketol-acid reductoisomerase (NADP(+)) (EC 1.1.1.86); ketol-acid reductoisomerase [NAD(P)(+)] (EC 1.1.1.383). Genes: ilvC (BKD30_01810, A0A1R1LL49)
  (2R)-2,3-dihydroxy-3-methylbutanoate + NADP(+) = (2S)-2-acetolactate + NADPH + H(+) [RHEA:22068]
  (2R,3R)-2,3-dihydroxy-3-methylpentanoate + NADP(+) = (S)-2-ethyl-2-hydroxy-3-oxobutanoate + NADPH + H(+) [RHEA:13493]
Step 3 of 4: dihydroxy-acid dehydratase (EC 4.2.1.9). Genes: ilvD (BKD30_01795, A0A1R1LLA3)
  (2R)-2,3-dihydroxy-3-methylbutanoate = 3-methyl-2-oxobutanoate + H2O [RHEA:24809]
  (2R,3R)-2,3-dihydroxy-3-methylpentanoate = (S)-3-methyl-2-oxopentanoate + H2O [RHEA:27694]
Step 4 of 4: branched-chain-amino-acid transaminase (EC 2.6.1.42). Genes: BKD30_01850 (A0A1R1LL59)
  L-leucine + 2-oxoglutarate = 4-methyl-2-oxopentanoate + L-glutamate [RHEA:18321]
  L-isoleucine + 2-oxoglutarate = (S)-3-methyl-2-oxopentanoate + L-glutamate [RHEA:24801]
  L-valine + 2-oxoglutarate = 3-methyl-2-oxobutanoate + L-glutamate [RHEA:24813]
